Gut microbiome atlas model msp_1670: Pyruvate metabolism
Organism: unclassified Anaeroplasmataceae (metagenomic species pangenome msp_1670)
6 reactions.
The model file names no subsystems; reactions are grouped by the subsystem or pathway that their identifiers have in BiGG, VMH, KEGG or MetaCyc, so a group may be only a fragment of its pathway.

1. ATP:pyruvate,orthophosphate phosphotransferase (rxn00151), EC 2.7.9.1
   PPi + AMP + Phosphoenolpyruvate -> ATP + Phosphate + Pyruvate + H+  (cytosol)

2. (S)-Malate:NADP+ oxidoreductase(oxaloacetate-decarboxylating) (rxn00159), EC 1.1.1.38, 1.1.1.39, 1.1.1.40, 4.1.1.3
   NAD + L-Malate <-> NADH + CO2 + Pyruvate  (cytosol)

3. (S)-Malate:NADP+ oxidoreductase(oxaloacetate-decarboxylating) (rxn00161), EC 1.1.1.38, 1.1.1.39, 1.1.1.40, 4.1.1.3
   NADP + L-Malate <-> NADPH + CO2 + Pyruvate  (cytosol)

4. (R)-Lactate:NAD+ oxidoreductase (rxn00500), EC 1.1.1.28
   NADH + Pyruvate + H+ -> NAD + D-Lactate  (cytosol)

5. Oxaloacetate carboxy-lyase (rxn00162), EC 4.1.1.3
   Oxaloacetate + H+ -> CO2 + Pyruvate  (cytosol)

6. NTP:pyruvate O2-phosphotransferase (rxn01667), EC 2.7.1.40
   Phosphoenolpyruvate + NDP -> Pyruvate + NTP  (cytosol)